Complex: Predicted complex GPR137B-NCAPD2-NCAPD3-NCAPG and others
Organism: Homo sapiens
Complex Portal accession: CPX-17418

Components:
- GPR137B (Integral membrane protein GPR137B, UniProt O60478)
- SMC2 (Structural maintenance of chromosomes protein 2, UniProt O95347)
- NCAPD3 (Condensin-2 complex subunit D3, UniProt P42695)
- NCAPH (Condensin complex subunit 2, UniProt Q15003)
- NCAPD2 (Condensin complex subunit 1, UniProt Q15021)
- NCAPH2 (Condensin-2 complex subunit H2, UniProt Q6IBW4)
- NCAPG2 (Condensin-2 complex subunit G2, UniProt Q86XI2)
- NCAPG (Condensin complex subunit 3, UniProt Q9BPX3)
- SMC4 (Structural maintenance of chromosomes protein 4, UniProt Q9NTJ3)

hu.MAP: huMAP3_14385.1
Evidence: machine learning method evidence used in automatic assertion (ECO:0008004)